Tyrosine, Tryptophan, and Phenylalanine Metabolism in Auraticoccus monumenti MON 2 2
Subsystem of EMBL GEMs Auraticoccus monumenti MON 2 2, a genome-scale metabolic model of Auraticoccus monumenti MON 2 2. It holds 22 reactions and 23 genes.
The model file names no subsystems; reactions are grouped by the subsystem or pathway that their identifiers have in BiGG, VMH, KEGG or MetaCyc, so a group may be only a fragment of its pathway.

reaction | equation | compartment | EC | gene rule | PMID
3-deoxy-D-arabino-heptulosonate 7-phosphate synthetase | D-Erythrose 4-phosphate + H2O + Phosphoenolpyruvate => 2-Dehydro-3-deoxy-D-arabino-heptonate 7-phosphate + Phosphate | cytosol | 2.5.1.54 | WP_090595092.1 or WP_090595528.1 | -
3-dehydroquinate synthase | 2-Dehydro-3-deoxy-D-arabino-heptonate 7-phosphate => 3-Dehydroquinate + Phosphate | cytosol | 4.2.3.4 | WP_090594532.1 | -
3-dehydroquinate dehydratase, irreversible | 3-Dehydroquinate => 3-Dehydroshikimate + H2O | cytosol | 4.2.1.10 | WP_090594318.1 | -
Shikimate dehydrogenase | 3-Dehydroshikimate + H+ + Nicotinamide adenine dinucleotide phosphate - reduced <=> Nicotinamide adenine dinucleotide phosphate + Shikimate | cytosol | 1.1.1.282 | WP_090594527.1 | -
Shikimate kinase | ATP + Shikimate => ADP + H+ + Shikimate 5-phosphate | cytosol | 2.7.1.71 | WP_090594530.1 | -
3-phosphoshikimate 1-carboxyvinyltransferase | Phosphoenolpyruvate + Shikimate 5-phosphate <=> 5-O-(1-Carboxyvinyl)-3-phosphoshikimate + Phosphate | cytosol | 2.5.1.19 | WP_090594313.1 | -
Chorismate synthase | 5-O-(1-Carboxyvinyl)-3-phosphoshikimate => Chorismate + Phosphate | cytosol | 4.2.3.5 | WP_090594528.1 | -
Anthranilate synthase | Chorismate + L-Glutamine => Anthranilate + L-Glutamate + H+ + Pyruvate | cytosol | 4.1.3.27 | WP_090590344.1 or WP_090594444.1 | -
Anthranilate phosphoribosyltransferase | Anthranilate + 5-Phospho-alpha-D-ribose 1-diphosphate => Diphosphate + N-(5-Phospho-D-ribosyl)anthranilate | cytosol | 2.4.2.18 | WP_090595554.1 | -
Phosphoribosylanthranilate isomerase (irreversible) | N-(5-Phospho-D-ribosyl)anthranilate => 1-(2-Carboxyphenylamino)-1-deoxy-D-ribulose 5-phosphate | cytosol | 5.3.1.24 | WP_090594489.1 | -
Indole-3-glycerol-phosphate synthase | 1-(2-Carboxyphenylamino)-1-deoxy-D-ribulose 5-phosphate + H+ => C'-(3-Indolyl)-glycerol 3-phosphate + CO2 + H2O | cytosol | 4.1.1.48 | WP_090594448.1 | -
Tryptophan synthase (indoleglycerol phosphate) | C'-(3-Indolyl)-glycerol 3-phosphate + L-Serine => Glyceraldehyde 3-phosphate + H2O + L-Tryptophan | cytosol | 4.2.1.20 | WP_090594450.1 and WP_090596791.1 | -
Tryptophanase (L-tryptophan) | H2O + L-Tryptophan <=> Indole + Ammonium + Pyruvate | cytosol | 4.1.99.1 | WP_090592701.1 | -
Tryptophan synthase (indole) | Indole + L-Serine => H2O + L-Tryptophan | cytosol | 4.2.1.20 | WP_090594450.1 and WP_090596791.1 | -
Tryptophan synthase (indoleglycerol phosphate) | C'-(3-Indolyl)-glycerol 3-phosphate => Glyceraldehyde 3-phosphate + Indole | cytosol | 4.2.1.20 | WP_090594450.1 and WP_090596791.1 | -
Phenylalanine transaminase | 2-Oxoglutarate + L-Phenylalanine <=> L-Glutamate + Phenylpyruvate | cytosol | 2.6.1.9 | WP_090596033.1 or WP_090596281.1 or WP_090596649.1 or WP_090596714.1 | -
Tyrosine transaminase | 2-Oxoglutarate + L-Tyrosine <=> 3-(4-Hydroxyphenyl)pyruvate + L-Glutamate | cytosol | 2.6.1.1, 2.6.1.5, 2.6.1.57 | WP_090596033.1 or WP_090596649.1 or WP_090596714.1 | -
Indolepyruvate ferredoxin oxidoreductase (hydroxyphenylpyvurate) | 3-(4-Hydroxyphenyl)pyruvate + Coenzyme A + Ferredoxin (oxidized form 4:2) <=> CO2 + H+ + 4 Hydroxyphenylacetyl CoA C29H42N7O18P3S + Ferredoxin (reduced form 4:2) | cytosol | - | - | -
Indolepyruvate ferredoxin oxidoreductase (phenylpyvurate) | Coenzyme A + Phenylpyruvate + Ferredoxin (oxidized form 4:2) <=> CO2 + H+ + Phenylacetyl-CoA + Ferredoxin (reduced form 4:2) | cytosol | - | - | -
Chorismate mutase | Chorismate => Prephenate | cytosol | 5.4.99.5 | WP_090596501.1 | -
Prephenate dehydrogenase | Nicotinamide adenine dinucleotide + Prephenate => 3-(4-Hydroxyphenyl)pyruvate + CO2 + Nicotinamide adenine dinucleotide - reduced | cytosol | 1.3.1.12 | WP_090596501.1 or WP_090596829.1 | -
Prephenate dehydratase | H+ + Prephenate => CO2 + H2O + Phenylpyruvate | cytosol | 4.2.1.91 | WP_090589998.1 | -